Pag.A11G001758.1.v3.1
Organism: Populus alba x Populus glandulosa

Ligands in cell-cell communication lists:
- Pag.A02G000110.1.v3.1: listed by PlantPhoneDB; from orthologs